A KEGG organism pathway
Organism: Vibrio sinaloensis (Prokaryotes > Bacteria > other Gammaproteobacteria > Vibrio)
The steps and any description are KEGG's general ones. This genome's genes are matched to them by orthology.

Reactions:
- D-Glucose 1-phosphate => dTDP-glucose. dTTP + D-Glucose 1-phosphate <=> Diphosphate + dTDP-glucose (R02328, EC 2.7.7.24). Catalysed by glucose-1-phosphate thymidylyltransferase: rfbA (MTO69_00700).
- dTDP-glucose => dTDP-4-oxo-6-deoxy-D-glucose. dTDP-glucose <=> dTDP-4-oxo-6-deoxy-D-glucose + H2O (R06513, EC 4.2.1.46). Catalysed by dTDP-glucose 4,6-dehydratase: rfbB (MTO69_00695).

Compounds on the reference map, across all species:
D-Glucose 1-phosphate; dTDP-glucose; dTDP-4-amino-4,6-dideoxy-D-glucose; Acarbose; dTDP-4-oxo-6-deoxy-D-glucose; Validamycin A; 2-epi-5-epi-Valiolone; 2-epi-5-epi-Valiolone 7-phosphate; 5-epi-Valiolone 7-phosphate; 5-epi-Valiolone; 2-Keto-5-epi-valiolone; Valienone; Valienone 7-phosphate; Salbostatin; Cetoniacytone A; Validoxylamine A; alpha-D-Sedoheptulopyranose 7-phosphate; Acarbose 7IV-phosphate; 5-epi-Valiolol 7-phosphate; 1-epi-Valienol 7-phosphate; 1,7-Diphospho-1-epi-valienol; NDP-1-epi-valienol 7-phosphate; dTDP-acarviose-7-phosphate; 1-epi-Valienol 1-phosphate; NDP-1-epi-valienol; Salbostatin 6'-phosphate; Validamine 7-phosphate; Validone 7-phosphate; Validoxylamine A 7'-phosphate; 2-Amino-5-epi-valiolone; 2-Aminovalienone; Cetoniacytone B; Validamycin B; Valienol 1-phosphate; GDP-valienol; Valienol 7-phosphate

This pathway is Acarbose and validamycin biosynthesis - Vibrio sinaloensis.
KEGG pathway vsi00525
Class: Metabolism > Biosynthesis of other secondary metabolites

Related pathways:
- Pentose phosphate pathway; Amino sugar and nucleotide sugar metabolism
